IMP biosynthesis via de novo pathway in Cognaticolwellia beringensis

Class: Purine metabolism. Proteins placed by automatic annotation (unreviewed entries).

Sub-pathway: IMP from 5-formamido-1-(5-phospho-D-ribosyl)imidazole-4-carboxamide
Step 1 of 1: IMP cyclohydrolase (EC 3.5.4.10); phosphoribosylaminoimidazolecarboxamide formyltransferase (EC 2.1.2.3). Genes: purH (B5D82_10120, A0A222G859)
  IMP + H2O = 5-formamido-1-(5-phospho-D-ribosyl)imidazole-4-carboxamide [RHEA:18445]
  (6R)-10-formyltetrahydrofolate + 5-amino-1-(5-phospho-beta-D-ribosyl)imidazole-4-carboxamide = 5-formamido-1-(5-phospho-D-ribosyl)imidazole-4-carboxamide + (6S)-5,6,7,8-tetrahydrofolate [RHEA:22192]

Sub-pathway: N(1)-(5-phospho-D-ribosyl)glycinamide from 5-phospho-alpha-D-ribose 1-diphosphate
Step 1 of 2: amidophosphoribosyltransferase (EC 2.4.2.14). Genes: purF (B5D82_13075, A0A222G9Y3)
  5-phospho-beta-D-ribosylamine + L-glutamate + diphosphate = 5-phospho-alpha-D-ribose 1-diphosphate + L-glutamine + H2O [RHEA:14905]
Step 2 of 2: phosphoribosylamine--glycine ligase (EC 6.3.4.13). Genes: purD (B5D82_10130, A0A222G8G8)
  5-phospho-beta-D-ribosylamine + glycine + ATP = N(1)-(5-phospho-beta-D-ribosyl)glycinamide + ADP + phosphate + H(+) [RHEA:17453]

Sub-pathway: N(2)-formyl-N(1)-(5-phospho-D-ribosyl)glycinamide from N(1)-(5-phospho-D-ribosyl)glycinamide (10-formyl THF route)
Step 1 of 1: phosphoribosylglycinamide formyltransferase 1 (EC 2.1.2.2). Genes: purN (B5D82_19345, A0A222GCW7)
  N(1)-(5-phospho-beta-D-ribosyl)glycinamide + (6R)-10-formyltetrahydrofolate = N(2)-formyl-N(1)-(5-phospho-beta-D-ribosyl)glycinamide + (6S)-5,6,7,8-tetrahydrofolate + H(+) [RHEA:15053]

Sub-pathway: 5-amino-1-(5-phospho-D-ribosyl)imidazole from N(2)-formyl-N(1)-(5-phospho-D-ribosyl)glycinamide
Step 1 of 2: phosphoribosylformylglycinamidine synthase (EC 6.3.5.3). Genes: purL (B5D82_03885, A0A222GDC3)
  N(2)-formyl-N(1)-(5-phospho-beta-D-ribosyl)glycinamide + L-glutamine + ATP + H2O = 2-formamido-N(1)-(5-O-phospho-beta-D-ribosyl)acetamidine + L-glutamate + ADP + phosphate + H(+) [RHEA:17129]
Step 2 of 2: phosphoribosylformylglycinamidine cyclo-ligase (EC 6.3.3.1). Genes: purM (B5D82_19340, A0A222GEE2)
  2-formamido-N(1)-(5-O-phospho-beta-D-ribosyl)acetamidine + ATP = 5-amino-1-(5-phospho-beta-D-ribosyl)imidazole + ADP + phosphate + H(+) [RHEA:23032]

Sub-pathway: 5-amino-1-(5-phospho-D-ribosyl)imidazole-4-carboxylate from 5-amino-1-(5-phospho-D-ribosyl)imidazole (N5-CAIR route)
Step 1 of 2: 5-(carboxyamino)imidazole ribonucleotide synthase (EC 6.3.4.18). Genes: purK (B5D82_08025, A0A222G7J7)
  5-amino-1-(5-phospho-beta-D-ribosyl)imidazole + hydrogencarbonate + ATP = 5-carboxyamino-1-(5-phospho-D-ribosyl)imidazole + ADP + phosphate + 2 H(+) [RHEA:19317]
Step 2 of 2: 5-(carboxyamino)imidazole ribonucleotide mutase (EC 5.4.99.18). Genes: purE (B5D82_08020, A0A222G7B9)
  5-carboxyamino-1-(5-phospho-D-ribosyl)imidazole + H(+) = 5-amino-1-(5-phospho-D-ribosyl)imidazole-4-carboxylate [RHEA:13193]

Sub-pathway: 5-amino-1-(5-phospho-D-ribosyl)imidazole-4-carboxamide from 5-amino-1-(5-phospho-D-ribosyl)imidazole-4-carboxylate
Step 1 of 2: phosphoribosylaminoimidazolesuccinocarboxamide synthase (EC 6.3.2.6). Genes: purC (B5D82_04930, A0A222G5J0)
  5-amino-1-(5-phospho-D-ribosyl)imidazole-4-carboxylate + L-aspartate + ATP = (2S)-2-[5-amino-1-(5-phospho-beta-D-ribosyl)imidazole-4-carboxamido]succinate + ADP + phosphate + 2 H(+) [RHEA:22628]
Step 2 of 2: adenylosuccinate lyase (EC 4.3.2.2). Genes: B5D82_18180 (A0A222GCG2)
  (2S)-2-[5-amino-1-(5-phospho-beta-D-ribosyl)imidazole-4-carboxamido]succinate = 5-amino-1-(5-phospho-beta-D-ribosyl)imidazole-4-carboxamide + fumarate [RHEA:23920]
  N(6)-(1,2-dicarboxyethyl)-AMP = fumarate + AMP [RHEA:16853]

Sub-pathway: formate from 10-formyl-5,6,7,8-tetrahydrofolate
Step 1 of 1: formyltetrahydrofolate deformylase (EC 3.5.1.10). Genes: purU (B5D82_04840, A0A222G5R3), purU (B5D82_07175, A0A222G6N0)
  (6R)-10-formyltetrahydrofolate + H2O = (6S)-5,6,7,8-tetrahydrofolate + formate + H(+) [RHEA:19833]
